# Hepatitis C - Rhinolophus hipposideros (lesser horseshoe bat)
KEGG pathway rhii05160
Organism: Rhinolophus hipposideros (lesser horseshoe bat) (Eukaryotes > Animals > Mammals > Chiroptera)
Projected from a reference pathway through KEGG orthologs, so not all of it need apply to this organism.
Only part of this genome's gene assignments is listed here.
Class: Human Diseases > Infectious disease: viral

Hepatitis C virus (HCV) is a major cause of chronic liver disease. The HCV employ several strategies to perturb host cell immunity. After invasion, HCV RNA genome functions directly as an mRNA in the cytoplasm of the host cell and forms membrane-associated replication complexes along with non-structural proteins. Viral RNA can trigger the RIG-I pathway and interferon production during this process. Translated HCV protein products regulate immune response to inhibit the action of interferon. HCV core and NS5A proteins appear to be the most important molecules with regulatory functions that modulate transcription, cellular proliferation, and apoptosis.

Interactions and regulation (reference wiring, genes placed by orthology):
* Key: -> activation, -| inhibition, => induced expression, =| repressed expression, --- binding, -+- dissociation, ..> indirect effect, -/- lost interaction, ... state change.
* 2-5A -> RNASEL
* RIGI -> MAVS
* MAVS -> CHUK/IKBKB/IKBKG (indirect effect)
* MAVS --- TRAF3
* TRAF3 -> TBK1 (indirect effect)
* CHUK/IKBKB/IKBKG phosphorylates NFKBIA
* NFKB1/RELA -+- NFKBIA
* NFKB1/RELA => TNF; CXCL10
* TLR3 -> TICAM1
* TICAM1 -> TRAF3
* IFNB1/LOC308505091/LOC308505181 -> IFNAR2
* IFNAR2 --- JAK1/TYK2
* JAK1/TYK2 -> STAT1 (phosphorylation)
* SOCS3 -| STAT1
* EGFR --- GRB2
* GRB2 --- SOS2/SOS1
* SOS2/SOS1 -> NRAS
* NRAS -> RAF1/ARAF
* RAF1/ARAF -> MAP2K2
* MAP2K2 -> MAPK1/MAPK3 (phosphorylation)
* PIK3R1 group (PIK3R1, PIK3R2, PIK3CA, PIK3CD, PIK3CB, LOC308500685) -> Phosphatidylinositol-3,4,5-trisphosphate
* Phosphatidylinositol-3,4,5-trisphosphate -> AKT2/AKT3/AKT1 (phosphorylation)
* AKT2/AKT3/AKT1 -| GSK3B; BAD (phosphorylation)
* GSK3B -| CTNNB1
* PPP2R1A group (PPP2R1A, PPP2R1B, PPP2R2B, PPP2R2C, PPP2R2D, PPP2R2A, PPP2CA, PPP2CB) -| STAT1 (indirect effect)
* PIAS1 -| STAT1
* YWHAB group (YWHAB, YWHAQ, YWHAZ, YWHAE, YWHAH, YWHAG, LOC308496741, LOC308500013, LOC308507201) -| RAF1/ARAF
* TNF -> TNFRSF1A
* TNFRSF1A --- TRADD
* TRADD -> TRAF2; FADD
* TRAF2 -> CHUK/IKBKB/IKBKG (indirect effect)
* CHUK/IKBKB/IKBKG -> NFKBIA
* FADD -> CASP8
* CASP8 -> BID; CASP3/LOC308497428
* BID -> BAX; BAK1
* BAK1 -> CYCS/LOC308491700/LOC308507958
* CYCS/LOC308491700/LOC308507958 -> CASP9
* CASP9 -> CASP3/LOC308497428
* BAX -> CYCS/LOC308491700/LOC308507958
* PSME3 -> the complex of RXRA + NR1H3
* the complex of RXRA + NR1H3 => CCND1; CDK4; MYC
* RXRA => CCND1; CDK4; MYC
* CDK2/CDK4/CDK6 -> RB1
* RB1 -+- E2F2
* FASLG -> FAS
* FAS -> FADD
* CFLAR -| CASP8
* APAF1 --- CASP9

Genes:
* PIK3CA (308489018): phosphatidylinositol-4,5-bisphosphate 3-kinase catalytic subunit alpha/beta/delta [K00922; EC 2.7.1.153]
* PIK3CD (308501275): phosphatidylinositol-4,5-bisphosphate 3-kinase catalytic subunit alpha/beta/delta [K00922; EC 2.7.1.153]
* PIK3CB (308507213): phosphatidylinositol-4,5-bisphosphate 3-kinase catalytic subunit alpha/beta/delta [K00922; EC 2.7.1.153]
* RNASEL (308486992): ribonuclease L [K01165]
* APAF1 (308501629): apoptotic protease-activating factor [K02084]
* CDK4 (308502524): cyclin-dependent kinase 4 [K02089; EC 2.7.11.22]
* CDK6 (308510648): cyclin-dependent kinase 6 [K02091; EC 2.7.11.22]
* CTNNB1 (308507738): catenin beta 1 [K02105]
* BAD (308504277): Bcl-2-antagonist of cell death [K02158]
* BAX (308489750): apoptosis regulator BAX [K02159]
* CASP3 (308496667): caspase 3 [K02187; EC 3.4.22.56]
* LOC308497428 (308497428): caspase 3 [K02187; EC 3.4.22.56]
* CDK2 (308502603): cyclin-dependent kinase 2 [K02206; EC 2.7.11.22]
* FADD (308504225): FAS-associated death domain protein [K02373]
* NFKB1 (308496654): nuclear factor NF-kappa-B p105 subunit [K02580]
* PIK3R1 (308499960): phosphoinositide-3-kinase regulatory subunit alpha/beta/delta [K02649]
* LOC308500685 (308500685): phosphoinositide-3-kinase regulatory subunit alpha/beta/delta [K02649]
* PIK3R2 (308509166): phosphoinositide-3-kinase regulatory subunit alpha/beta/delta [K02649]
* GSK3B (308504421): glycogen synthase kinase 3 beta [K03083; EC 2.7.11.26]
* SOS2 (308498430): son of sevenless [K03099]
* SOS1 (308505887): son of sevenless [K03099]
* TNF (308492144): tumor necrosis factor superfamily, member 2 [K03156]
* TNFRSF1A (308502222): tumor necrosis factor receptor superfamily member 1A [K03158]
* TRADD (308490501): tumor necrosis factor receptor type 1-associated DEATH domain protein [K03171]
* TRAF2 (308504960): TNF receptor-associated factor 2 [K03173; EC 2.3.2.27]
* TRAF3 (308497597): TNF receptor-associated factor 3 [K03174]
* EIF2S1 (308498198): translation initiation factor 2 subunit 1 [K03237]
* PPP2R1A (308490567): serine/threonine-protein phosphatase 2A regulatory subunit A [K03456]
* PPP2R1B (308503275): serine/threonine-protein phosphatase 2A regulatory subunit A [K03456]
* PPP2R2B (308491406): serine/threonine-protein phosphatase 2A regulatory subunit B [K04354]
* PPP2R2C (308500414): serine/threonine-protein phosphatase 2A regulatory subunit B [K04354]
* PPP2R2D (308507991): serine/threonine-protein phosphatase 2A regulatory subunit B [K04354]
* PPP2R2A (308509558): serine/threonine-protein phosphatase 2A regulatory subunit B [K04354]
* EGFR (308510177): epidermal growth factor receptor [K04361; EC 2.7.10.1]
* GRB2 (308489056): growth factor receptor-bound protein 2 [K04364]
* RAF1 (308507257): RAF proto-oncogene serine/threonine-protein kinase [K04366; EC 2.7.11.1]
* MAP2K2 (308508648): mitogen-activated protein kinase kinase 2 [K04369; EC 2.7.12.2]
* MAPK1 (308492400): mitogen-activated protein kinase 1/3 [K04371; EC 2.7.11.24]
* MAPK3 (308493891): mitogen-activated protein kinase 1/3 [K04371; EC 2.7.11.24]
* MYC (308506816): Myc proto-oncogene protein [K04377]
* PPP2CA (308491468): serine/threonine-protein phosphatase 2A catalytic subunit [K04382; EC 3.1.3.16]
* PPP2CB (308497050): serine/threonine-protein phosphatase 2A catalytic subunit [K04382; EC 3.1.3.16]
* FASLG (308486988): tumor necrosis factor ligand superfamily member 6 [K04389]
* FAS (308508349): tumor necrosis factor receptor superfamily member 6 [K04390]
* CASP8 (308498653): caspase 8 [K04398; EC 3.4.22.61]
* CASP9 (308501295): caspase 9 [K04399; EC 3.4.22.62]
* TP53 (308489091): tumor protein p53 [K04451]
* AKT2 (308490466): RAC serine/threonine-protein kinase [K04456; EC 2.7.11.1]
* AKT3 (308493304): RAC serine/threonine-protein kinase [K04456; EC 2.7.11.1]
* AKT1 (308497689): RAC serine/threonine-protein kinase [K04456; EC 2.7.11.1]
* CHUK (308507894): inhibitor of nuclear factor kappa-B kinase subunit alpha [K04467; EC 2.7.11.10]
* CCND1 (308504223): G1/S-specific cyclin-D1 [K04503]
* IFNG (308502196): interferon gamma [K04687]
* STAT3 (308488292): signal transducer and activator of transcription 3 [K04692]
* SOCS3 (308488237): suppressor of cytokine signaling 3 [K04696]
* PIAS1 (308498424): E3 SUMO-protein ligase PIAS1 [K04706; EC 2.3.2.-]
* CFLAR (308498591): CASP8 and FADD-like apoptosis regulator [K04724]
* BID (308501790): BH3 interacting domain death agonist [K04726]
* NFKBIA (308497343): NF-kappa-B inhibitor alpha [K04734]
* RELA (308504232): transcription factor p65 [K04735]
* IFNAR2 (308489300): interferon receptor 2 [K05131]
* TLR3 (308496455): toll-like receptor 3 [K05401]
* TBK1 (308502617): TANK-binding kinase 1 [K05410; EC 2.7.11.10]
* LOC308505091 (308505091): interferon alpha [K05414]
* LOC308505181 (308505181): interferon alpha [K05414]
* IFNB1 (308504986): interferon beta [K05415]
* TICAM1 (308508787): toll-like receptor adapter molecule 1 [K05842]
* CLDN7 (308488109): claudin [K06087]
* CLDN20 (308491116): claudin [K06087]
* CLDN5 (308492134): claudin [K06087]
* CLDN6 (308493654): claudin [K06087]
* CLDN9 (308493657): claudin [K06087]
* CLDN2 (308494376): claudin [K06087]
* CLDN34 (308495205): claudin [K06087]
* LOC308496528 (308496528): claudin [K06087]
* CLDN23 (308496647): claudin [K06087]
* CLDN22 (308496724): claudin [K06087]
* CLDN10 (308496731): claudin [K06087]
* CLDN3 (308499829): claudin [K06087]
* CLDN4 (308499925): claudin [K06087]
* CLDN15 (308499932): claudin [K06087]
* CLDN19 (308501074): claudin [K06087]
* CLDN25 (308503503): claudin [K06087]
* CLDN11 (308505395): claudin [K06087]
* CLDN16 (308507108): claudin [K06087]
* CLDN1 (308507116): claudin [K06087]
* CLDN14 (308507411): claudin [K06087]
* CLDN18 (308507776): claudin [K06087]
* CLDN17 (308508353): claudin [K06087]
* CLDN8 (308509497): claudin [K06087]
* CLDN12 (308510277): claudin [K06087]
* OCLN (308500268): occludin [K06088]
* RB1 (308496980): retinoblastoma-associated protein [K06618]
* YWHAE (308488188): 14-3-3 protein epsilon [K06630]
* PSME3 (308488083): proteasome activator subunit 3 (PA28 gamma) [K06698]
* IKBKB (308497013): inhibitor of nuclear factor kappa-B kinase subunit beta [K07209; EC 2.7.11.10]
* IKBKG (308495469): inhibitor of nuclear factor kappa-B kinase subunit gamma [K07210]
* NRAS (308487838): GTPase NRas [K07828]
* RXRA (308505145): retinoid X receptor alpha [K08524]
* NR1H3 (308503107): liver X receptor alpha [K08536]
* LOC308491700 (308491700): cytochrome c [K08738]
* LOC308507958 (308507958): cytochrome c [K08738]
* CYCS (308510607): cytochrome c [K08738]
* ARAF (308494660): A-Raf proto-oncogene serine/threonine-protein kinase [K08845; EC 2.7.11.1]
* E2F2 (308500736): transcription factor E2F2 [K09389]
* JAK1 (308500692): Janus kinase 1 [K11217; EC 2.7.10.2]
* TYK2 (308509513): non-receptor tyrosine-protein kinase TYK2 [K11219; EC 2.7.10.2]
* STAT1 (308499117): signal transducer and activator of transcription 1 [K11220]
* RIGI (308504558): ATP-dependent RNA helicase DDX58 [K12646; EC 5.6.2.6]
* MAVS (308491206): mitochondrial antiviral-signaling protein [K12648]
* CXCL10 (308498445): C-X-C motif chemokine 10 [K12671]
* SCARB1 (308492368): scavenger receptor class B, member 1 [K13885]
* BAK1 (308496178): Bcl-2 homologous antagonist/killer [K14021]
* MX2 (308503349): interferon-induced GTP-binding protein Mx [K14754]
* MX1 (308507156): interferon-induced GTP-binding protein Mx [K14754]
* YWHAB (308491313): 14-3-3 protein beta/theta/zeta [K16197]
* LOC308496741 (308496741): 14-3-3 protein beta/theta/zeta [K16197]
* LOC308500013 (308500013): 14-3-3 protein beta/theta/zeta [K16197]
* YWHAQ (308506275): 14-3-3 protein beta/theta/zeta [K16197]
* YWHAZ (308506850): 14-3-3 protein beta/theta/zeta [K16197]
* LOC308507201 (308507201): 14-3-3 protein beta/theta/zeta [K16197]
* YWHAH (308492511): 14-3-3 protein gamma/eta [K16198]
* YWHAG (308500086): 14-3-3 protein gamma/eta [K16198]
